Carbohydrate-active enzymes of one genome, by CAZy family (locus or protein name [GenBank protein]).
Glycoside Hydrolases (GH) in 33 proteins; GlycosylTransferases (GT) in 136 proteins; Polysaccharide Lyases (PL) in 2 proteins; Carbohydrate Esterases (CE) in 5 proteins; Carbohydrate-Binding Modules (CBM) in 8 proteins

GH3
  FIS3754_40440 [BAU08103.1]
GH5
  FIS3754_19670 (ManA) [BAU06056.1]
GH10
  FIS3754_27730 [BAU06851.1]
  FIS3754_09150 [BAU05023.1]
GH13
  FIS3754_43950 [BAU08449.1]
  FIS3754_43910 (fragment) [BAU08445.1]
  FIS3754_22760 [BAU06363.1]
  FIS3754_16470 [BAU05740.1]
GH23
  FIS3754_41800 [BAU08238.1]
GH31
  FIS3754_38150 [BAU07875.1]
GH38
  FIS3754_24360 [BAU06519.1]
GH57
  FIS3754_36180 [BAU07685.1]
  FIS3754_45120 [BAU08564.1]
  FIS3754_30490 [BAU07123.1]
GH65
  FIS3754_45460 [BAU08598.1]
  FIS3754_09200 [BAU05028.1]
GH77
  FIS3754_48290 [BAU08870.1]
  FIS3754_43900 [BAU08444.1]
GH100
  FIS3754_48520 [BAU08893.1]
GH102
  FIS3754_29090 (fragment) [BAU06986.1]
  FIS3754_20330 [BAU06121.1]
GH104
  FIS3754_30340 [BAU07108.1]
  FIS3754_03190 [BAU04432.1]
GH116
  FIS3754_35550 [BAU07622.1]
GH133
  FIS3754_29820 [BAU07058.1]
  FIS3754_44150 [BAU08469.1]
GH176
  FIS3754_37850 [BAU07845.1]
GHnc
  FIS3754_22910 [BAU06378.1]
  FIS3754_09370 [BAU05045.1]
GT1
  FIS3754_43450 (fragment) [BAU08401.1]
  FIS3754_22000 [BAU06287.1]
  FIS3754_21990 [BAU06286.1]
GT2
  FIS3754_36350 [BAU07702.1]
  FIS3754_34960 [BAU07566.1]
  FIS3754_46200 [BAU08672.1]
  FIS3754_46190 [BAU08671.1]
  FIS3754_36820 [BAU07747.1]
  FIS3754_36780 [BAU07743.1]
  FIS3754_40550 [BAU08113.1]
  FIS3754_28010 [BAU06879.1]
  FIS3754_46160 [BAU08668.1]
  FIS3754_46150 [BAU08667.1]
  FIS3754_27800 [BAU06858.1]
  FIS3754_27830 [BAU06861.1]
  FIS3754_38810 [BAU07941.1]
  FIS3754_41820 [BAU08240.1]
  FIS3754_46170 [BAU08669.1]
  FIS3754_33990 [BAU07470.1]
  FIS3754_36690 [BAU07734.1]
  FIS3754_36910 [BAU07756.1]
  FIS3754_21430 [BAU06231.1]
  FIS3754_16910 [BAU05783.1]
  FIS3754_11960 [BAU05301.1]
  FIS3754_17750 [BAU05865.1]
  FIS3754_20750 [BAU06163.1]
  FIS3754_22230 [BAU06310.1]
  FIS3754_11250 [BAU05231.1]
  FIS3754_16920 [BAU05784.1]
  FIS3754_20790 [BAU06167.1]
  FIS3754_14050 [BAU05508.1]
  FIS3754_22240 [BAU06311.1]
  FIS3754_08160 [BAU04926.1]
  FIS3754_22450 [BAU06332.1]
  FIS3754_03960 [BAU04508.1]
  FIS3754_17770 (fragment) [BAU05867.1]
  FIS3754_12860 [BAU05391.1]
  FIS3754_16980 [BAU05790.1]
  FIS3754_08380 [BAU04946.1]
  FIS3754_16970 [BAU05789.1]
  FIS3754_05540 [BAU04666.1]
  FIS3754_08010 [BAU04911.1]
  FIS3754_22020 [BAU06289.1]
  FIS3754_11140 [BAU05220.1]
  FIS3754_07000 [BAU04811.1]
  FIS3754_17760 [BAU05866.1]
  FIS3754_05530 [BAU04665.1]
  FIS3754_11320 [BAU05238.1]
  FIS3754_16390 [BAU05732.1]
GT4
  FIS3754_40900 [BAU08148.1]
  FIS3754_33690 [BAU07441.1]
  FIS3754_35070 [BAU07577.1]
  FIS3754_27860 [BAU06864.1]
  FIS3754_37840 [BAU07844.1]
  FIS3754_41870 [BAU08245.1]
  FIS3754_46950 [BAU08742.1]
  FIS3754_41830 [BAU08241.1]
  FIS3754_38800 [BAU07940.1]
  FIS3754_36700 [BAU07735.1]
  FIS3754_30660 [BAU07140.1]
  FIS3754_41860 [BAU08244.1]
  FIS3754_49740 [BAU09015.1]
  FIS3754_44260 [BAU08479.1]
  FIS3754_45090 [BAU08561.1]
  FIS3754_34000 [BAU07471.1]
  FIS3754_27990 [BAU06877.1]
  FIS3754_38020 (fragment) [BAU07862.1]
  FIS3754_46100 [BAU08662.1]
  FIS3754_46180 [BAU08670.1]
  FIS3754_32110 [BAU07283.1]
  FIS3754_11260 [BAU05232.1]
  FIS3754_11160 [BAU05222.1]
  FIS3754_17830 [BAU05873.1]
  FIS3754_11330 [BAU05239.1]
  FIS3754_17040 [BAU05796.1]
  FIS3754_11200 [BAU05226.1]
  FIS3754_18150 [BAU05905.1]
  FIS3754_17710 [BAU05861.1]
  FIS3754_12880 [BAU05393.1]
  FIS3754_05030 [BAU04615.1]
  FIS3754_17780 [BAU05868.1]
  FIS3754_17030 [BAU05795.1]
  FIS3754_09190 [BAU05027.1]
  FIS3754_08150 [BAU04925.1]
  FIS3754_12840 [BAU05389.1]
  FIS3754_26750 (fragment) [BAU06754.1]
  FIS3754_18140 [BAU05904.1]
  FIS3754_17740 [BAU05864.1]
  FIS3754_11290 [BAU05235.1]
  FIS3754_20740 [BAU06162.1]
  FIS3754_12870 [BAU05392.1]
  FIS3754_21520 [BAU06240.1]
  FIS3754_11460 [BAU05252.1]
  FIS3754_11180 [BAU05224.1]
  FIS3754_17020 [BAU05794.1]
  FIS3754_15260 [BAU05620.1]
  FIS3754_26990 [BAU06778.1]
  FIS3754_17010 [BAU05793.1]
  FIS3754_05010 [BAU04613.1]
  FIS3754_17840 [BAU05874.1]
  FIS3754_11270 [BAU05233.1]
  FIS3754_22010 [BAU06288.1]
  FIS3754_11150 [BAU05221.1]
  FIS3754_16930 [BAU05785.1]
  FIS3754_11310 [BAU05237.1]
  FIS3754_17720 [BAU05862.1]
  FIS3754_26200 [BAU06700.1]
GT5
  FIS3754_32700 [BAU07342.1]
  FIS3754_05260 [BAU04638.1]
GT9
  FIS3754_48360 [BAU08877.1]
GT19
  FIS3754_38100 [BAU07870.1]
GT21
  FIS3754_22420 [BAU06329.1]
GT26
  FIS3754_27750 (fragment) [BAU06853.1]
  FIS3754_40030 [BAU08062.1]
  FIS3754_27740 (fragment) [BAU06852.1]
  FIS3754_09140 [BAU05022.1]
  FIS3754_16860 [BAU05778.1]
GT28
  FIS3754_24920 [BAU06575.1]
GT35
  FIS3754_48770 [BAU08918.1]
  FIS3754_49650 [BAU09006.1]
GT39
  FIS3754_20180 [BAU06106.1]
GT41
  FIS3754_35080 [BAU07578.1]
GT51
  FIS3754_31920 [BAU07264.1]
  FIS3754_26290 [BAU06709.1]
  FIS3754_07280 [BAU04839.1]
GT119
  FIS3754_14640 [BAU05565.1]
  FIS3754_34410 [BAU07512.1]
GT121
  FIS3754_28750 [BAU06952.1]
GTnc
  FIS3754_28390 [BAU06916.1]
  FIS3754_33680 [BAU07440.1]
  FIS3754_48160 [BAU08857.1]
  FIS3754_09110 [BAU05019.1]
  FIS3754_09120 [BAU05020.1]
  FIS3754_11340 [BAU05240.1]
  FIS3754_01960 [BAU04309.1]
  FIS3754_01920 [BAU04305.1]
PLnc
  FIS3754_32000 [BAU07272.1]
  FIS3754_09040 [BAU05012.1]
CE3
  FIS3754_46900 [BAU08737.1]
CE4
  FIS3754_28950 [BAU06972.1]
  FIS3754_01910 [BAU04304.1]
CE9
  FIS3754_45310 [BAU08583.1]
CE11
  FIS3754_38070 [BAU07867.1]
CBM42
  FIS3754_19610 (fragment) [BAU06050.1]
CBM48
  FIS3754_19200 [BAU06009.1]
CBM48+GH13
  FIS3754_43930 [BAU08447.1]
  FIS3754_32070 [BAU07279.1]
  FIS3754_43940 [BAU08448.1]
  FIS3754_06030 [BAU04714.1]
CBM50
  FIS3754_48410 [BAU08882.1]
  FIS3754_44170 [BAU08470.1]

The entry described above is Fischerella sp. NIES-3754.